Organism: Facklamia languida CCUG 37842. Proteins placed by automatic annotation (unreviewed entries).

Sub-pathway: glutathione from L-cysteine and L-glutamate
Step 1 of 2: glutamate--cysteine ligase (EC 6.3.2.2). Genes: HMPREF9708_00519 (H3NI91), HMPREF9708_00520 (H3NI92)
  L-cysteine + L-glutamate + ATP = gamma-L-glutamyl-L-cysteine + ADP + phosphate + H(+) [RHEA:13285]

Pathway: glutathione biosynthesis (sulfur metabolism) in Facklamia languida CCUG 37842.
